EMBL GEMs Nesiotobacter exalbescens DSM 16456: Starch and sucrose metabolism
Organism: Nesiotobacter exalbescens DSM 16456
3 reactions and 2 genes.
The model file names no subsystems; reactions are grouped by the subsystem or pathway that their identifiers have in BiGG, VMH, KEGG or MetaCyc, so a group may be only a fragment of its pathway.

reaction | equation | compartment | EC | gene rule | PMID
Beta-fructofuranosidase | H2O + Alpha,alpha'-Trehalose 6-phosphate → D-Fructose + D-Glucose 6-phosphate | cytosol | - | WP_028482782.1 | -
Maltose 6  phosphate glucosidase | H2O + Maltose 6'-phosphate → D-Glucose 6-phosphate + D-Glucose | cytosol | 3.2.1.122 | WP_028482782.1 | -
Alpha glucosidase | H2O + Maltose → 2 D-Glucose | cytosol | 3.2.1.20 | WP_051269342.1 | -

Genes: WP_028482782.1, WP_051269342.1